AMP biosynthesis via de novo pathway in Flavobacterium cyanobacteriorum

Class: Purine metabolism. Proteins placed by automatic annotation (unreviewed entries).

Sub-pathway: AMP from IMP
Step 1 of 2: adenylosuccinate synthase (EC 6.3.4.4). Genes: purA (CHU92_00495, A0A256A779)
  IMP + L-aspartate + GTP = N(6)-(1,2-dicarboxyethyl)-AMP + GDP + phosphate + 2 H(+) [RHEA:15753]
Step 2 of 2: adenylosuccinate lyase (EC 4.3.2.2). Genes: CHU92_06770 (A0A255Z919)
  N(6)-(1,2-dicarboxyethyl)-AMP = fumarate + AMP [RHEA:16853]
  (2S)-2-[5-amino-1-(5-phospho-beta-D-ribosyl)imidazole-4-carboxamido]succinate = 5-amino-1-(5-phospho-beta-D-ribosyl)imidazole-4-carboxamide + fumarate [RHEA:23920]
